MapMan bin: External stimuli response > pathogen > defense mechanisms > WRKY33-dependent plant immunity > transcription factor (WRKY33)
Species: Magnolia biondii
Database: MapMan bin assignment (PLAZA 5.0)
Identifier: 26.9.3.3.1
Parent bin: External stimuli response > pathogen > defense mechanisms > WRKY33-dependent plant immunity

Genes assigned to this bin (1):
- MBI15_g01639_MAGBIO
